Regulon: MLOC_55323 targets
Species: Hordeum vulgare
Database: PlantRegMap
Method: promoter scan with the factor's binding motif, no further support

Genes with the motif in their promoter (2734):
MLOC_10003 MLOC_10012 MLOC_10058 MLOC_10067 MLOC_10099 MLOC_10117 MLOC_10119 MLOC_10126 MLOC_10137 MLOC_10139 MLOC_10167 MLOC_10168 MLOC_10199 MLOC_10207 MLOC_10271 MLOC_10346 MLOC_10411 MLOC_10435 MLOC_10481 MLOC_10517 MLOC_10539 MLOC_10541 MLOC_10567 MLOC_10574 MLOC_10581
MLOC_10607 MLOC_1061 MLOC_10610 MLOC_10644 MLOC_10651 MLOC_10656 MLOC_10699 MLOC_10702 MLOC_10725 MLOC_1077 MLOC_10771 MLOC_10780 MLOC_10789 MLOC_10805 MLOC_10888 MLOC_10905 MLOC_10911 MLOC_10933 MLOC_11010 MLOC_11017 MLOC_1104 MLOC_11043 MLOC_11057 MLOC_1107 MLOC_11125
MLOC_11129 MLOC_11130 MLOC_11151 MLOC_11152 MLOC_11199 MLOC_11207 MLOC_11234 MLOC_11235 MLOC_11268 MLOC_11287 MLOC_11318 MLOC_11336 MLOC_11357 MLOC_11370 MLOC_11425 MLOC_11457 MLOC_11464 MLOC_1154 MLOC_11548 MLOC_11550 MLOC_11562 MLOC_11591 MLOC_11659 MLOC_11705 MLOC_11707
MLOC_11730 MLOC_11734 MLOC_11744 MLOC_11755 MLOC_11775 MLOC_11777 MLOC_11779 MLOC_11785 MLOC_11786 MLOC_11804 MLOC_1181 MLOC_11813 MLOC_11841 MLOC_11874 MLOC_11884 MLOC_11893 MLOC_11897 MLOC_11918 MLOC_11940 MLOC_11974 MLOC_12009 MLOC_12016 MLOC_12017 MLOC_12034 MLOC_12052
MLOC_12064 MLOC_12066 MLOC_12106 MLOC_12135 MLOC_12146 MLOC_12194 MLOC_12202 MLOC_12203 MLOC_12223 MLOC_12225 MLOC_12242 MLOC_12286 MLOC_12333 MLOC_12376 MLOC_12395 MLOC_12432 MLOC_12458 MLOC_12470 MLOC_12494 MLOC_12522 MLOC_12524 MLOC_12602 MLOC_12630 MLOC_12654 MLOC_12680
MLOC_12688 MLOC_12712 MLOC_12781 MLOC_12790 MLOC_12796 MLOC_12803 MLOC_12819 MLOC_12949 MLOC_12962 MLOC_12963 MLOC_13009 MLOC_13015 MLOC_13035 MLOC_13072 MLOC_13086 MLOC_13099 MLOC_13104 MLOC_13115 MLOC_13152 MLOC_13165 MLOC_13170 MLOC_13186 MLOC_13188 MLOC_13207 MLOC_13218
MLOC_1322 MLOC_13225 MLOC_13255 MLOC_13269 MLOC_13342 MLOC_13347 MLOC_13368 MLOC_13370 MLOC_13376 MLOC_13385 MLOC_13410 MLOC_13413 MLOC_13446 MLOC_13448 MLOC_13500 MLOC_13505 MLOC_13506 MLOC_13572 MLOC_13656 MLOC_13661 MLOC_13679 MLOC_13704 MLOC_13723 MLOC_13752 MLOC_13790
MLOC_13796 MLOC_13831 MLOC_13886 MLOC_13895 MLOC_13910 MLOC_13927 MLOC_13936 MLOC_13941 MLOC_13943 MLOC_13960 MLOC_1397 MLOC_13995 MLOC_1402 MLOC_14042 MLOC_14097 MLOC_14148 MLOC_14161 MLOC_14162 MLOC_14192 MLOC_14207 MLOC_14209 MLOC_14242 MLOC_14249 MLOC_14262 MLOC_14289
MLOC_14296 MLOC_14311 MLOC_14320 MLOC_14325 MLOC_14378 MLOC_14390 MLOC_14407 MLOC_14409 MLOC_1442 MLOC_14423 MLOC_14476 MLOC_14489 MLOC_14590 MLOC_14601 MLOC_14671 MLOC_14694 MLOC_14696 MLOC_14744 MLOC_14761 MLOC_14832 MLOC_14877 MLOC_14954 MLOC_1496 MLOC_14982 MLOC_15034
MLOC_15036 MLOC_15055 MLOC_15082 MLOC_1509 MLOC_15148 MLOC_15154 MLOC_15155 MLOC_15181 MLOC_15243 MLOC_15266 MLOC_15275 MLOC_15276 MLOC_15283 MLOC_1529 MLOC_15316 MLOC_15340 MLOC_15348 MLOC_15369 MLOC_15462 MLOC_15467 MLOC_15470 MLOC_15501 MLOC_15537 MLOC_15553 MLOC_15574
MLOC_15579 MLOC_15633 MLOC_15655 MLOC_15680 MLOC_15697 MLOC_15761 MLOC_15834 MLOC_15858 MLOC_15900 MLOC_15949 MLOC_15954 MLOC_16004 MLOC_16007 MLOC_16010 MLOC_16056 MLOC_16059 MLOC_16145 MLOC_16227 MLOC_16241 MLOC_16273 MLOC_16387 MLOC_16422 MLOC_16448 MLOC_16462 MLOC_16481
MLOC_16514 MLOC_16579 MLOC_16591 MLOC_16719 MLOC_16724 MLOC_1673 MLOC_16743 MLOC_16818 MLOC_16842 MLOC_16846 MLOC_16849 MLOC_16853 MLOC_16889 MLOC_16945 MLOC_16961 MLOC_17001 MLOC_17010 MLOC_17012 MLOC_17022 MLOC_1705 MLOC_17054 MLOC_17064 MLOC_17069 MLOC_17077 MLOC_17093
MLOC_17139 MLOC_17150 MLOC_17157 MLOC_17211 MLOC_17220 MLOC_17297 MLOC_17301 MLOC_17363 MLOC_17399 MLOC_1740 MLOC_17409 MLOC_17414 MLOC_17446 MLOC_17450 MLOC_17470 MLOC_17502 MLOC_17517 MLOC_17518 MLOC_17532 MLOC_17542 MLOC_17564 MLOC_17615 MLOC_17627 MLOC_17646 MLOC_17651
MLOC_17678 MLOC_17684 MLOC_17691 MLOC_17721 MLOC_17775 MLOC_17787 MLOC_17791 MLOC_17816 MLOC_17819 MLOC_17849 MLOC_17852 MLOC_17860 MLOC_17883 MLOC_17932 MLOC_17982 MLOC_18027 MLOC_18035 MLOC_18092 MLOC_18099 MLOC_181 MLOC_18109 MLOC_18121 MLOC_18160 MLOC_18182 MLOC_18188
MLOC_18212 MLOC_18223 MLOC_18224 MLOC_18231 MLOC_18257 MLOC_18267 MLOC_18280 MLOC_18305 MLOC_18340 MLOC_18343 MLOC_18399 MLOC_18401 MLOC_18441 MLOC_18443 MLOC_18476 MLOC_18515 MLOC_18560 MLOC_18586 MLOC_18723 MLOC_18736 MLOC_18775 MLOC_18813 MLOC_18827 MLOC_18850 MLOC_18904
MLOC_1892 MLOC_18940 MLOC_18956 MLOC_18966 MLOC_18972 MLOC_18997 MLOC_19 MLOC_19005 MLOC_19040 MLOC_19043 MLOC_19124 MLOC_19141 MLOC_19158 MLOC_19166 MLOC_19228 MLOC_19285 MLOC_19335 MLOC_19369 MLOC_19374 MLOC_19422 MLOC_19434 MLOC_19452 MLOC_19457 MLOC_1947 MLOC_19527
MLOC_19654 MLOC_19666 MLOC_19715 MLOC_1974 MLOC_1975 MLOC_19806 MLOC_19825 MLOC_19902 MLOC_19974 MLOC_19988 MLOC_20005 MLOC_20012 MLOC_20083 MLOC_20089 MLOC_20113 MLOC_20120 MLOC_20134 MLOC_20140 MLOC_20213 MLOC_20220 MLOC_20244 MLOC_20249 MLOC_20286 MLOC_20288 MLOC_20290
MLOC_20306 MLOC_20318 MLOC_20336 MLOC_20442 MLOC_20443 MLOC_20479 MLOC_20588 MLOC_20627 MLOC_20687 MLOC_20697 MLOC_20698 MLOC_20746 MLOC_20759 MLOC_20762 MLOC_2082 MLOC_20839 MLOC_209 MLOC_20940 MLOC_20951 MLOC_20998 MLOC_21009 MLOC_21032 MLOC_21036 MLOC_21049 MLOC_21127
MLOC_21153 MLOC_21196 MLOC_21205 MLOC_21234 MLOC_21293 MLOC_21297 MLOC_21359 MLOC_2142 MLOC_21425 MLOC_21438 MLOC_21459 MLOC_21507 MLOC_21535 MLOC_21551 MLOC_21553 MLOC_21604 MLOC_21615 MLOC_21622 MLOC_2164 MLOC_21677 MLOC_21680 MLOC_21715 MLOC_21867 MLOC_21933 MLOC_21982
MLOC_22013 MLOC_22037 MLOC_22078 MLOC_2208 MLOC_22146 MLOC_22201 MLOC_22262 MLOC_22285 MLOC_22296 MLOC_22315 MLOC_22363 MLOC_22377 MLOC_22441 MLOC_22581 MLOC_22594 MLOC_22595 MLOC_22683 MLOC_22796 MLOC_22815 MLOC_22988 MLOC_23041 MLOC_2308 MLOC_23088 MLOC_23109 MLOC_23199
MLOC_23200 MLOC_23368 MLOC_23394 MLOC_23419 MLOC_23439 MLOC_23451 MLOC_2356 MLOC_23606 MLOC_23728 MLOC_23809 MLOC_23826 MLOC_23832 MLOC_23836 MLOC_23846 MLOC_23854 MLOC_23900 MLOC_23906 MLOC_24056 MLOC_24113 MLOC_24130 MLOC_24191 MLOC_24252 MLOC_24279 MLOC_24342 MLOC_24358
MLOC_2438 MLOC_244 MLOC_24468 MLOC_24542 MLOC_24657 MLOC_24700 MLOC_24707 MLOC_24846 MLOC_24874 MLOC_24886 MLOC_2490 MLOC_24962 MLOC_2502 MLOC_25023 MLOC_25126 MLOC_25148 MLOC_25150 MLOC_25161 MLOC_25304 MLOC_2531 MLOC_25342 MLOC_25370 MLOC_25517 MLOC_25595 MLOC_256
MLOC_25632 MLOC_25633 MLOC_25812 MLOC_25825 MLOC_25856 MLOC_25879 MLOC_25906 MLOC_2603 MLOC_26106 MLOC_26110 MLOC_2612 MLOC_26140 MLOC_26313 MLOC_26352 MLOC_26357 MLOC_26365 MLOC_26380 MLOC_26407 MLOC_26492 MLOC_26759 MLOC_2683 MLOC_26878 MLOC_26937 MLOC_26949 MLOC_27154
MLOC_27257 MLOC_27279 MLOC_27322 MLOC_2737 MLOC_27551 MLOC_27580 MLOC_27594 MLOC_27694 MLOC_27721 MLOC_27851 MLOC_27945 MLOC_27973 MLOC_27993 MLOC_280 MLOC_2815 MLOC_28169 MLOC_28186 MLOC_28195 MLOC_28203 MLOC_28331 MLOC_28437 MLOC_28508 MLOC_28537 MLOC_28718 MLOC_288
MLOC_28804 MLOC_28817 MLOC_28892 MLOC_289 MLOC_29012 MLOC_29067 MLOC_29097 MLOC_2912 MLOC_29188 MLOC_29361 MLOC_29362 MLOC_29530 MLOC_29559 MLOC_29964 MLOC_30071 MLOC_30080 MLOC_30102 MLOC_30192 MLOC_30193 MLOC_3021 MLOC_30215 MLOC_3046 MLOC_3089 MLOC_3091 MLOC_3103
MLOC_31032 MLOC_31098 MLOC_31223 MLOC_31262 MLOC_31285 MLOC_31328 MLOC_31354 MLOC_31360 MLOC_31445 MLOC_3146 MLOC_31460 MLOC_31529 MLOC_31575 MLOC_31603 MLOC_31668 MLOC_31687 MLOC_31721 MLOC_31807 MLOC_31822 MLOC_31848 MLOC_31922 MLOC_31941 MLOC_31965 MLOC_31991 MLOC_32012
MLOC_32073 MLOC_32116 MLOC_32119 MLOC_3226 MLOC_3237 MLOC_32433 MLOC_32501 MLOC_326 MLOC_32607 MLOC_32662 MLOC_32696 MLOC_32710 MLOC_32747 MLOC_32821 MLOC_3288 MLOC_32910 MLOC_3293 MLOC_32946 MLOC_33069 MLOC_33094 MLOC_33371 MLOC_33388 MLOC_33401 MLOC_33499 MLOC_3355
MLOC_3374 MLOC_33780 MLOC_33781 MLOC_33787 MLOC_33802 MLOC_33856 MLOC_33861 MLOC_33896 MLOC_33910 MLOC_34004 MLOC_34020 MLOC_34047 MLOC_34058 MLOC_34326 MLOC_34332 MLOC_34336 MLOC_34347 MLOC_34453 MLOC_34460 MLOC_3449 MLOC_34519 MLOC_34522 MLOC_34590 MLOC_34594 MLOC_34598
MLOC_34610 MLOC_34634 MLOC_34643 MLOC_34651 MLOC_34656 MLOC_34693 MLOC_34695 MLOC_34735 MLOC_34746 MLOC_34772 MLOC_34812 MLOC_34862 MLOC_34875 MLOC_34889 MLOC_34919 MLOC_3493 MLOC_34939 MLOC_34940 MLOC_35010 MLOC_35167 MLOC_3525 MLOC_35275 MLOC_35349 MLOC_3545 MLOC_35578
MLOC_35628 MLOC_3587 MLOC_35890 MLOC_35946 MLOC_3599 MLOC_36078 MLOC_36252 MLOC_36331 MLOC_36382 MLOC_36385 MLOC_36395 MLOC_36403 MLOC_36404 MLOC_36410 MLOC_36415 MLOC_36432 MLOC_36475 MLOC_36488 MLOC_36519 MLOC_3653 MLOC_36561 MLOC_36572 MLOC_36594 MLOC_36617 MLOC_36621
MLOC_36631 MLOC_36688 MLOC_36726 MLOC_36732 MLOC_36734 MLOC_36752 MLOC_3678 MLOC_36780 MLOC_36786 MLOC_36826 MLOC_36840 MLOC_36873 MLOC_36879 MLOC_36880 MLOC_36900 MLOC_36928 MLOC_36930 MLOC_36989 MLOC_37013 MLOC_37018 MLOC_37025 MLOC_37030 MLOC_37060 MLOC_37070 MLOC_37081
MLOC_37108 MLOC_37148 MLOC_37150 MLOC_3718 MLOC_3720 MLOC_37204 MLOC_37205 MLOC_3723 MLOC_37244 MLOC_37257 MLOC_37268 MLOC_37295 MLOC_37297 MLOC_37338 MLOC_37353 MLOC_37356 MLOC_37360 MLOC_37402 MLOC_37419 MLOC_37433 MLOC_37437 MLOC_37459 MLOC_37479 MLOC_37491 MLOC_37508
MLOC_37532 MLOC_37547 MLOC_37550 MLOC_37551 MLOC_37580 MLOC_37629 MLOC_3766 MLOC_37680 MLOC_37687 MLOC_3773 MLOC_37741 MLOC_37745 MLOC_37761 MLOC_37762 MLOC_37763 MLOC_37791 MLOC_37792 MLOC_37801 MLOC_37834 MLOC_37857 MLOC_3787 MLOC_37884 MLOC_37887 MLOC_37925 MLOC_37944
MLOC_37998 MLOC_3802 MLOC_38058 MLOC_38074 MLOC_38086 MLOC_38099 MLOC_38104 MLOC_38105 MLOC_38106 MLOC_38133 MLOC_38205 MLOC_38210 MLOC_38231 MLOC_38269 MLOC_38270 MLOC_38273 MLOC_38276 MLOC_38278 MLOC_38318 MLOC_38345 MLOC_38404 MLOC_38408 MLOC_38451 MLOC_38467 MLOC_38473
MLOC_38476 MLOC_3849 MLOC_38507 MLOC_38538 MLOC_3855 MLOC_38560 MLOC_38561 MLOC_38567 MLOC_38572 MLOC_38607 MLOC_38613 MLOC_3863 MLOC_38647 MLOC_38703 MLOC_38740 MLOC_38768 MLOC_38805 MLOC_38808 MLOC_3886 MLOC_38898 MLOC_38915 MLOC_38951 MLOC_38958 MLOC_39000 MLOC_39041
MLOC_39048 MLOC_39161 MLOC_3917 MLOC_39179 MLOC_39191 MLOC_39202 MLOC_39205 MLOC_39217 MLOC_3926 MLOC_3932 MLOC_39323 MLOC_39356 MLOC_39401 MLOC_39569 MLOC_39601 MLOC_3971 MLOC_39726 MLOC_3974 MLOC_39787 MLOC_39795 MLOC_3981 MLOC_3983 MLOC_39859 MLOC_39907 MLOC_39917
MLOC_3994 MLOC_39943 MLOC_39968 MLOC_39992 MLOC_40029 MLOC_40038 MLOC_40112 MLOC_40159 MLOC_40219 MLOC_40261 MLOC_40279 MLOC_40308 MLOC_40346 MLOC_4055 MLOC_40585 MLOC_4076 MLOC_4078 MLOC_40902 MLOC_40906 MLOC_4107 MLOC_41081 MLOC_4116 MLOC_41186 MLOC_41196 MLOC_4128
MLOC_41281 MLOC_4130 MLOC_41316 MLOC_41396 MLOC_4142 MLOC_41520 MLOC_41525 MLOC_41589 MLOC_4163 MLOC_41703 MLOC_41731 MLOC_41794 MLOC_41819 MLOC_4189 MLOC_4201 MLOC_42238 MLOC_42299 MLOC_4231 MLOC_42311 MLOC_42314 MLOC_4235 MLOC_42425 MLOC_42466 MLOC_42499 MLOC_42539
MLOC_42598 MLOC_42631 MLOC_42717 MLOC_4273 MLOC_4276 MLOC_42949 MLOC_42952 MLOC_42956 MLOC_43039 MLOC_43042 MLOC_43043 MLOC_43104 MLOC_43163 MLOC_43168 MLOC_43207 MLOC_43290 MLOC_4330 MLOC_43304 MLOC_43339 MLOC_43405 MLOC_43415 MLOC_43447 MLOC_43452 MLOC_43558 MLOC_43603
MLOC_4361 MLOC_43627 MLOC_43665 MLOC_43675 MLOC_4373 MLOC_4378 MLOC_43784 MLOC_43795 MLOC_43798 MLOC_43822 MLOC_43830 MLOC_43849 MLOC_43850 MLOC_43857 MLOC_4386 MLOC_43893 MLOC_439 MLOC_43909 MLOC_43911 MLOC_43948 MLOC_4400 MLOC_44024 MLOC_4403 MLOC_44046 MLOC_4405
MLOC_44053 MLOC_44072 MLOC_44093 MLOC_44104 MLOC_44133 MLOC_44134 MLOC_44159 MLOC_4421 MLOC_44213 MLOC_44214 MLOC_44215 MLOC_44229 MLOC_44262 MLOC_44276 MLOC_44283 MLOC_44285 MLOC_44336 MLOC_44354 MLOC_44356 MLOC_44370 MLOC_44373 MLOC_44376 MLOC_44385 MLOC_44386 MLOC_44400
MLOC_44419 MLOC_44423 MLOC_44486 MLOC_44488 MLOC_44490 MLOC_44509 MLOC_44528 MLOC_44567 MLOC_44613 MLOC_44618 MLOC_44641 MLOC_44675 MLOC_44678 MLOC_4469 MLOC_44697 MLOC_4470 MLOC_44708 MLOC_44726 MLOC_44742 MLOC_44743 MLOC_44760 MLOC_44830 MLOC_44910 MLOC_4492 MLOC_44993
MLOC_44998 MLOC_45051 MLOC_45055 MLOC_45084 MLOC_45088 MLOC_4509 MLOC_4510 MLOC_45107 MLOC_45165 MLOC_45258 MLOC_45261 MLOC_45296 MLOC_4530 MLOC_45394 MLOC_45400 MLOC_45441 MLOC_45552 MLOC_4557 MLOC_45576 MLOC_45635 MLOC_45673 MLOC_45674 MLOC_45679 MLOC_45717 MLOC_45727
MLOC_45800 MLOC_45955 MLOC_4597 MLOC_46004 MLOC_46014 MLOC_46173 MLOC_4644 MLOC_46621 MLOC_4665 MLOC_46684 MLOC_467 MLOC_4670 MLOC_4672 MLOC_4680 MLOC_46989 MLOC_47027 MLOC_47103 MLOC_47118 MLOC_4724 MLOC_47248 MLOC_4725 MLOC_4730 MLOC_47307 MLOC_47469 MLOC_4747
MLOC_47475 MLOC_47503 MLOC_47504 MLOC_47512 MLOC_47592 MLOC_4763 MLOC_47741 MLOC_4778 MLOC_4782 MLOC_4783 MLOC_4787 MLOC_4801 MLOC_4818 MLOC_48209 MLOC_48234 MLOC_48255 MLOC_48282 MLOC_48291 MLOC_4832 MLOC_48354 MLOC_48372 MLOC_4839 MLOC_48423 MLOC_48573 MLOC_48619
MLOC_48629 MLOC_48736 MLOC_48756 MLOC_48820 MLOC_4890 MLOC_49087 MLOC_49166 MLOC_49217 MLOC_49311 MLOC_49355 MLOC_4937 MLOC_49445 MLOC_49486 MLOC_496 MLOC_49654 MLOC_497 MLOC_49728 MLOC_49737 MLOC_49787 MLOC_49822 MLOC_50049 MLOC_50130 MLOC_50205 MLOC_5023 MLOC_50290
MLOC_50311 MLOC_5034 MLOC_50371 MLOC_50376 MLOC_50406 MLOC_5048 MLOC_50536 MLOC_50578 MLOC_50671 MLOC_5069 MLOC_50786 MLOC_50830 MLOC_50842 MLOC_50844 MLOC_50847 MLOC_50878 MLOC_50908 MLOC_50917 MLOC_50919 MLOC_50968 MLOC_50972 MLOC_50975 MLOC_50980 MLOC_51002 MLOC_51005
MLOC_51009 MLOC_51011 MLOC_51066 MLOC_51087 MLOC_5109 MLOC_51098 MLOC_51122 MLOC_51142 MLOC_51144 MLOC_51160 MLOC_51164 MLOC_51224 MLOC_51227 MLOC_5124 MLOC_51254 MLOC_51267 MLOC_51278 MLOC_5128 MLOC_51296 MLOC_51298 MLOC_51302 MLOC_5133 MLOC_51344 MLOC_51375 MLOC_51422
MLOC_51487 MLOC_51499 MLOC_51510 MLOC_5154 MLOC_51581 MLOC_51588 MLOC_51599 MLOC_51625 MLOC_51656 MLOC_51708 MLOC_51747 MLOC_51763 MLOC_5178 MLOC_5182 MLOC_51821 MLOC_51825 MLOC_51834 MLOC_51878 MLOC_51903 MLOC_51913 MLOC_51915 MLOC_51936 MLOC_51948 MLOC_51981 MLOC_51995
MLOC_52013 MLOC_52024 MLOC_52070 MLOC_52075 MLOC_52077 MLOC_52112 MLOC_5212 MLOC_52133 MLOC_52140 MLOC_52166 MLOC_5218 MLOC_52181 MLOC_52219 MLOC_52290 MLOC_52313 MLOC_52335 MLOC_52338 MLOC_52355 MLOC_52372 MLOC_52374 MLOC_52418 MLOC_52457 MLOC_52532 MLOC_52543 MLOC_52557
MLOC_52574 MLOC_52610 MLOC_52643 MLOC_52657 MLOC_52666 MLOC_52702 MLOC_52708 MLOC_52711 MLOC_52717 MLOC_52722 MLOC_52748 MLOC_52764 MLOC_52834 MLOC_52839 MLOC_5286 MLOC_52876 MLOC_5291 MLOC_52911 MLOC_52916 MLOC_52923 MLOC_52947 MLOC_52949 MLOC_52965 MLOC_5297 MLOC_52982
MLOC_53015 MLOC_53018 MLOC_53022 MLOC_53060 MLOC_53070 MLOC_53110 MLOC_53153 MLOC_53211 MLOC_53234 MLOC_5324 MLOC_53247 MLOC_53253 MLOC_53267 MLOC_53271 MLOC_53283 MLOC_53294 MLOC_53295 MLOC_53296 MLOC_53324 MLOC_5338 MLOC_53416 MLOC_53429 MLOC_53459 MLOC_5347 MLOC_53476
MLOC_53507 MLOC_53512 MLOC_53531 MLOC_53533 MLOC_53538 MLOC_53544 MLOC_53546 MLOC_53554 MLOC_53555 MLOC_53562 MLOC_53566 MLOC_53578 MLOC_5359 MLOC_53590 MLOC_5360 MLOC_53617 MLOC_53629 MLOC_53679 MLOC_53690 MLOC_53709 MLOC_5376 MLOC_53764 MLOC_53767 MLOC_53826 MLOC_53837
MLOC_53880 MLOC_53881 MLOC_5389 MLOC_53917 MLOC_53940 MLOC_53948 MLOC_53950 MLOC_53961 MLOC_53969 MLOC_54014 MLOC_54032 MLOC_54034 MLOC_54055 MLOC_54094 MLOC_54103 MLOC_54104 MLOC_54110 MLOC_54115 MLOC_54122 MLOC_54134 MLOC_54145 MLOC_54177 MLOC_54191 MLOC_542 MLOC_54219
MLOC_54247 MLOC_54279 MLOC_54283 MLOC_54294 MLOC_54297 MLOC_54306 MLOC_54361 MLOC_54362 MLOC_54382 MLOC_54383 MLOC_54392 MLOC_5441 MLOC_5442 MLOC_5444 MLOC_54466 MLOC_54468 MLOC_5449 MLOC_54501 MLOC_54514 MLOC_54555 MLOC_54559 MLOC_54560 MLOC_54605 MLOC_54606 MLOC_54626
MLOC_54673 MLOC_54675 MLOC_54700 MLOC_54701 MLOC_54705 MLOC_54747 MLOC_54750 MLOC_54787 MLOC_54795 MLOC_54796 MLOC_5480 MLOC_54802 MLOC_54834 MLOC_54853 MLOC_54856 MLOC_54858 MLOC_54875 MLOC_54885 MLOC_5491 MLOC_54912 MLOC_54942 MLOC_54952 MLOC_54979 MLOC_54986 MLOC_55009
MLOC_5502 MLOC_55027 MLOC_55033 MLOC_55039 MLOC_5504 MLOC_55052 MLOC_55056 MLOC_55078 MLOC_55105 MLOC_55120 MLOC_55132 MLOC_55140 MLOC_55150 MLOC_55154 MLOC_55155 MLOC_55160 MLOC_55175 MLOC_55208 MLOC_55210 MLOC_55213 MLOC_55239 MLOC_55261 MLOC_55297 MLOC_55318 MLOC_55324
MLOC_55328 MLOC_55336 MLOC_55351 MLOC_55385 MLOC_5540 MLOC_55406 MLOC_55416 MLOC_55424 MLOC_55427 MLOC_55429 MLOC_55435 MLOC_55457 MLOC_55495 MLOC_55502 MLOC_55516 MLOC_55569 MLOC_55587 MLOC_55590 MLOC_556 MLOC_55612 MLOC_55660 MLOC_5567 MLOC_55720 MLOC_55733 MLOC_55748
MLOC_55791 MLOC_55839 MLOC_55853 MLOC_55870 MLOC_55875 MLOC_55886 MLOC_55890 MLOC_55909 MLOC_55914 MLOC_55926 MLOC_55928 MLOC_55933 MLOC_55942 MLOC_55949 MLOC_55952 MLOC_55964 MLOC_55987 MLOC_55999 MLOC_56020 MLOC_56050 MLOC_56062 MLOC_56106 MLOC_56149 MLOC_56151 MLOC_56164
MLOC_56169 MLOC_56196 MLOC_56248 MLOC_56258 MLOC_56270 MLOC_56271 MLOC_56339 MLOC_56361 MLOC_56387 MLOC_56398 MLOC_56414 MLOC_56415 MLOC_56419 MLOC_56421 MLOC_56460 MLOC_56464 MLOC_56497 MLOC_56521 MLOC_56524 MLOC_5657 MLOC_56578 MLOC_56584 MLOC_56597 MLOC_56627 MLOC_56633
MLOC_56638 MLOC_56652 MLOC_56708 MLOC_56716 MLOC_56742 MLOC_56817 MLOC_56862 MLOC_56874 MLOC_56904 MLOC_56912 MLOC_56963 MLOC_56968 MLOC_56999 MLOC_57066 MLOC_571 MLOC_57107 MLOC_57112 MLOC_57143 MLOC_57148 MLOC_57169 MLOC_57199 MLOC_5723 MLOC_57243 MLOC_57252 MLOC_5726
MLOC_57261 MLOC_57266 MLOC_57306 MLOC_57334 MLOC_57388 MLOC_57389 MLOC_5739 MLOC_57411 MLOC_5743 MLOC_57458 MLOC_57467 MLOC_57499 MLOC_57516 MLOC_57521 MLOC_57531 MLOC_5757 MLOC_57578 MLOC_57609 MLOC_57621 MLOC_57632 MLOC_57653 MLOC_57659 MLOC_57679 MLOC_57684 MLOC_57690
MLOC_57705 MLOC_57715 MLOC_57716 MLOC_57719 MLOC_57752 MLOC_57772 MLOC_57791 MLOC_57794 MLOC_57799 MLOC_57812 MLOC_57816 MLOC_57824 MLOC_57844 MLOC_57850 MLOC_57868 MLOC_57909 MLOC_57925 MLOC_57932 MLOC_57966 MLOC_57974 MLOC_58027 MLOC_5805 MLOC_58086 MLOC_58106 MLOC_58111
MLOC_58115 MLOC_58140 MLOC_58199 MLOC_5821 MLOC_58260 MLOC_58262 MLOC_58270 MLOC_58280 MLOC_58320 MLOC_58322 MLOC_58342 MLOC_58359 MLOC_58380 MLOC_58386 MLOC_58425 MLOC_58427 MLOC_58430 MLOC_5844 MLOC_58450 MLOC_58453 MLOC_58500 MLOC_58526 MLOC_58556 MLOC_58563 MLOC_58581
MLOC_5859 MLOC_58610 MLOC_58616 MLOC_58643 MLOC_5866 MLOC_58678 MLOC_58681 MLOC_58685 MLOC_5869 MLOC_58721 MLOC_58722 MLOC_58736 MLOC_58751 MLOC_58759 MLOC_58769 MLOC_58791 MLOC_58799 MLOC_58803 MLOC_58820 MLOC_5883 MLOC_58835 MLOC_5891 MLOC_58931 MLOC_58940 MLOC_58950
MLOC_5898 MLOC_59002 MLOC_59016 MLOC_59028 MLOC_59030 MLOC_59075 MLOC_59158 MLOC_59161 MLOC_59232 MLOC_59233 MLOC_59257 MLOC_59269 MLOC_5927 MLOC_5928 MLOC_59285 MLOC_59291 MLOC_59304 MLOC_59318 MLOC_59358 MLOC_59382 MLOC_59400 MLOC_5943 MLOC_59450 MLOC_59451 MLOC_5946
MLOC_59489 MLOC_59493 MLOC_59532 MLOC_59542 MLOC_59543 MLOC_59556 MLOC_59570 MLOC_59582 MLOC_59596 MLOC_59608 MLOC_59629 MLOC_59638 MLOC_59658 MLOC_59686 MLOC_59726 MLOC_59731 MLOC_59749 MLOC_59770 MLOC_59788 MLOC_59790 MLOC_59796 MLOC_59820 MLOC_59865 MLOC_59887 MLOC_59894
MLOC_59904 MLOC_59905 MLOC_5992 MLOC_59923 MLOC_59941 MLOC_59943 MLOC_59956 MLOC_59964 MLOC_59970 MLOC_59989 MLOC_59990 MLOC_60000 MLOC_60037 MLOC_60045 MLOC_60056 MLOC_60059 MLOC_60118 MLOC_60173 MLOC_60212 MLOC_60247 MLOC_60257 MLOC_60292 MLOC_6034 MLOC_60372 MLOC_60374
MLOC_6039 MLOC_60423 MLOC_60425 MLOC_60449 MLOC_60490 MLOC_60497 MLOC_60511 MLOC_60517 MLOC_60529 MLOC_60533 MLOC_60545 MLOC_60621 MLOC_60634 MLOC_60639 MLOC_60656 MLOC_60672 MLOC_60676 MLOC_60701 MLOC_60759 MLOC_60808 MLOC_60815 MLOC_60827 MLOC_60832 MLOC_60889 MLOC_60893
MLOC_6092 MLOC_60937 MLOC_60996 MLOC_61019 MLOC_61020 MLOC_61021 MLOC_61026 MLOC_61037 MLOC_61078 MLOC_61131 MLOC_61177 MLOC_61197 MLOC_61199 MLOC_61207 MLOC_6122 MLOC_61221 MLOC_61224 MLOC_61257 MLOC_61260 MLOC_61272 MLOC_61284 MLOC_6132 MLOC_61356 MLOC_61357 MLOC_61361
MLOC_61417 MLOC_61437 MLOC_61463 MLOC_61499 MLOC_61502 MLOC_61507 MLOC_61514 MLOC_6152 MLOC_61526 MLOC_61533 MLOC_6154 MLOC_61547 MLOC_61598 MLOC_61696 MLOC_61703 MLOC_61730 MLOC_61738 MLOC_61783 MLOC_61804 MLOC_61861 MLOC_61904 MLOC_61927 MLOC_61941 MLOC_6195 MLOC_61964
MLOC_6197 MLOC_61974 MLOC_61976 MLOC_61983 MLOC_62044 MLOC_62051 MLOC_62056 MLOC_62122 MLOC_62126 MLOC_62148 MLOC_62155 MLOC_62177 MLOC_62185 MLOC_62211 MLOC_62277 MLOC_62278 MLOC_62285 MLOC_62302 MLOC_62307 MLOC_62319 MLOC_62335 MLOC_62340 MLOC_62353 MLOC_62359 MLOC_62364
MLOC_6237 MLOC_62371 MLOC_62389 MLOC_62460 MLOC_62464 MLOC_62482 MLOC_62485 MLOC_62506 MLOC_62514 MLOC_62522 MLOC_62525 MLOC_62568 MLOC_62584 MLOC_6260 MLOC_62603 MLOC_62605 MLOC_62611 MLOC_62630 MLOC_62631 MLOC_62632 MLOC_62638 MLOC_6266 MLOC_62671 MLOC_62705 MLOC_62710
MLOC_62722 MLOC_6278 MLOC_62861 MLOC_62925 MLOC_62970 MLOC_63006 MLOC_63026 MLOC_63065 MLOC_63087 MLOC_63090 MLOC_63123 MLOC_63142 MLOC_63196 MLOC_63201 MLOC_63226 MLOC_63252 MLOC_6327 MLOC_63340 MLOC_6337 MLOC_634 MLOC_63407 MLOC_6341 MLOC_63433 MLOC_63439 MLOC_63465
MLOC_63480 MLOC_63506 MLOC_63514 MLOC_63529 MLOC_63530 MLOC_63534 MLOC_63538 MLOC_63557 MLOC_63595 MLOC_63636 MLOC_63669 MLOC_63672 MLOC_63674 MLOC_63683 MLOC_63719 MLOC_63726 MLOC_63742 MLOC_63764 MLOC_63787 MLOC_63798 MLOC_63799 MLOC_63812 MLOC_63844 MLOC_63866 MLOC_63872
MLOC_63880 MLOC_639 MLOC_63909 MLOC_63926 MLOC_63935 MLOC_63951 MLOC_64017 MLOC_64023 MLOC_6403 MLOC_64043 MLOC_6407 MLOC_64084 MLOC_64085 MLOC_64087 MLOC_64088 MLOC_64103 MLOC_64146 MLOC_64166 MLOC_64171 MLOC_64191 MLOC_64213 MLOC_64229 MLOC_64307 MLOC_6432 MLOC_64335
MLOC_64337 MLOC_64358 MLOC_64362 MLOC_64370 MLOC_64377 MLOC_64400 MLOC_64407 MLOC_64484 MLOC_64498 MLOC_64514 MLOC_64519 MLOC_64521 MLOC_64522 MLOC_64574 MLOC_64576 MLOC_64602 MLOC_64614 MLOC_64627 MLOC_64636 MLOC_64644 MLOC_64654 MLOC_64699 MLOC_64710 MLOC_64716 MLOC_64731
MLOC_64744 MLOC_64793 MLOC_64821 MLOC_64841 MLOC_64857 MLOC_64860 MLOC_64878 MLOC_64928 MLOC_64929 MLOC_64936 MLOC_64943 MLOC_64971 MLOC_64978 MLOC_65007 MLOC_65017 MLOC_65048 MLOC_65056 MLOC_65073 MLOC_65090 MLOC_65121 MLOC_65156 MLOC_65161 MLOC_65169 MLOC_65195 MLOC_6521
MLOC_65218 MLOC_65228 MLOC_65251 MLOC_65263 MLOC_65279 MLOC_65292 MLOC_65297 MLOC_65308 MLOC_65317 MLOC_65318 MLOC_6532 MLOC_6533 MLOC_65356 MLOC_65358 MLOC_65361 MLOC_65378 MLOC_65382 MLOC_65394 MLOC_65400 MLOC_65419 MLOC_65433 MLOC_65443 MLOC_65471 MLOC_65478 MLOC_65480
MLOC_65509 MLOC_65516 MLOC_65575 MLOC_65576 MLOC_65595 MLOC_65636 MLOC_6565 MLOC_65658 MLOC_65675 MLOC_65683 MLOC_65684 MLOC_65693 MLOC_65695 MLOC_65709 MLOC_65725 MLOC_65771 MLOC_65772 MLOC_65794 MLOC_65812 MLOC_6586 MLOC_65861 MLOC_65881 MLOC_65928 MLOC_65935 MLOC_65947
MLOC_65975 MLOC_65989 MLOC_65999 MLOC_66007 MLOC_66038 MLOC_66049 MLOC_66066 MLOC_66069 MLOC_66071 MLOC_66115 MLOC_66121 MLOC_66147 MLOC_66148 MLOC_66152 MLOC_6620 MLOC_66223 MLOC_66254 MLOC_66327 MLOC_66345 MLOC_66382 MLOC_66385 MLOC_66391 MLOC_66427 MLOC_66440 MLOC_66476
MLOC_6651 MLOC_66578 MLOC_66580 MLOC_66627 MLOC_66642 MLOC_66646 MLOC_66723 MLOC_66741 MLOC_66753 MLOC_6677 MLOC_66883 MLOC_66892 MLOC_66906 MLOC_66918 MLOC_66962 MLOC_66973 MLOC_67039 MLOC_67052 MLOC_6706 MLOC_67060 MLOC_67106 MLOC_6711 MLOC_67139 MLOC_6714 MLOC_67149
MLOC_67169 MLOC_67175 MLOC_67187 MLOC_67219 MLOC_67220 MLOC_67229 MLOC_6725 MLOC_67259 MLOC_67262 MLOC_67269 MLOC_67285 MLOC_67302 MLOC_67311 MLOC_67316 MLOC_67319 MLOC_67342 MLOC_67349 MLOC_6736 MLOC_67366 MLOC_67423 MLOC_6744 MLOC_67445 MLOC_67455 MLOC_67467 MLOC_67474
MLOC_67482 MLOC_67500 MLOC_67513 MLOC_67533 MLOC_67554 MLOC_67561 MLOC_67569 MLOC_67573 MLOC_67589 MLOC_67596 MLOC_67618 MLOC_67619 MLOC_6762 MLOC_67626 MLOC_67627 MLOC_67715 MLOC_67756 MLOC_67763 MLOC_67799 MLOC_67813 MLOC_67845 MLOC_67854 MLOC_67856 MLOC_67858 MLOC_67865
MLOC_67890 MLOC_67901 MLOC_6793 MLOC_67987 MLOC_68 MLOC_68018 MLOC_68051 MLOC_68062 MLOC_68088 MLOC_68104 MLOC_68121 MLOC_6813 MLOC_68142 MLOC_68151 MLOC_68168 MLOC_68197 MLOC_68227 MLOC_68230 MLOC_68234 MLOC_68238 MLOC_68274 MLOC_68284 MLOC_68294 MLOC_68317 MLOC_6833
MLOC_68360 MLOC_68371 MLOC_68405 MLOC_68424 MLOC_68426 MLOC_6843 MLOC_68444 MLOC_68471 MLOC_68489 MLOC_68506 MLOC_68534 MLOC_68593 MLOC_68598 MLOC_68623 MLOC_68657 MLOC_68705 MLOC_68728 MLOC_68732 MLOC_68747 MLOC_6875 MLOC_68759 MLOC_68774 MLOC_68783 MLOC_68833 MLOC_68839
MLOC_68849 MLOC_68918 MLOC_68919 MLOC_68932 MLOC_68948 MLOC_6897 MLOC_68983 MLOC_69002 MLOC_69004 MLOC_69069 MLOC_69104 MLOC_6913 MLOC_69133 MLOC_69163 MLOC_69165 MLOC_69175 MLOC_69179 MLOC_69212 MLOC_69244 MLOC_69248 MLOC_6928 MLOC_69284 MLOC_69301 MLOC_69325 MLOC_69326
MLOC_69330 MLOC_69344 MLOC_69362 MLOC_69401 MLOC_69426 MLOC_6943 MLOC_69441 MLOC_69453 MLOC_69460 MLOC_69470 MLOC_6948 MLOC_69480 MLOC_69492 MLOC_69501 MLOC_69563 MLOC_69574 MLOC_69616 MLOC_69617 MLOC_69623 MLOC_69645 MLOC_69653 MLOC_69661 MLOC_69663 MLOC_69669 MLOC_69732
MLOC_69748 MLOC_69770 MLOC_69776 MLOC_69800 MLOC_69812 MLOC_69817 MLOC_69831 MLOC_69871 MLOC_69905 MLOC_69909 MLOC_69940 MLOC_69973 MLOC_69992 MLOC_69997 MLOC_70002 MLOC_70019 MLOC_70022 MLOC_7003 MLOC_70032 MLOC_70089 MLOC_70092 MLOC_70096 MLOC_70097 MLOC_70101 MLOC_7013
MLOC_70140 MLOC_70152 MLOC_70161 MLOC_70163 MLOC_70167 MLOC_70201 MLOC_70215 MLOC_70285 MLOC_70291 MLOC_7030 MLOC_70341 MLOC_7047 MLOC_70471 MLOC_70472 MLOC_70474 MLOC_70487 MLOC_70489 MLOC_70515 MLOC_70520 MLOC_70534 MLOC_7056 MLOC_7058 MLOC_70606 MLOC_70676 MLOC_70688
MLOC_70691 MLOC_70708 MLOC_70713 MLOC_70717 MLOC_70723 MLOC_70751 MLOC_70761 MLOC_70785 MLOC_70831 MLOC_7084 MLOC_70896 MLOC_70900 MLOC_70936 MLOC_70960 MLOC_70963 MLOC_7098 MLOC_70980 MLOC_71008 MLOC_71010 MLOC_71041 MLOC_7105 MLOC_71086 MLOC_7109 MLOC_71112 MLOC_71123
MLOC_7115 MLOC_71158 MLOC_71161 MLOC_71195 MLOC_71202 MLOC_71233 MLOC_7126 MLOC_71281 MLOC_71295 MLOC_71395 MLOC_71436 MLOC_71470 MLOC_7148 MLOC_71517 MLOC_71545 MLOC_71556 MLOC_71559 MLOC_71592 MLOC_71630 MLOC_71642 MLOC_71650 MLOC_71688 MLOC_71727 MLOC_71762 MLOC_71773
MLOC_71778 MLOC_71784 MLOC_71797 MLOC_71818 MLOC_71846 MLOC_71897 MLOC_71907 MLOC_71922 MLOC_71929 MLOC_71964 MLOC_71992 MLOC_72009 MLOC_72062 MLOC_72136 MLOC_72140 MLOC_72162 MLOC_72166 MLOC_72170 MLOC_72188 MLOC_72191 MLOC_72208 MLOC_72249 MLOC_72252 MLOC_72332 MLOC_72356
MLOC_72357 MLOC_72365 MLOC_72393 MLOC_72417 MLOC_72425 MLOC_7243 MLOC_72431 MLOC_72436 MLOC_72453 MLOC_72476 MLOC_72499 MLOC_72552 MLOC_72572 MLOC_72577 MLOC_72579 MLOC_72581 MLOC_72595 MLOC_72613 MLOC_72623 MLOC_72624 MLOC_72630 MLOC_72673 MLOC_72689 MLOC_72735 MLOC_72777
MLOC_72805 MLOC_72841 MLOC_72842 MLOC_72861 MLOC_72875 MLOC_72918 MLOC_72942 MLOC_73012 MLOC_73040 MLOC_7306 MLOC_73138 MLOC_73144 MLOC_73145 MLOC_73163 MLOC_73166 MLOC_73169 MLOC_73188 MLOC_73217 MLOC_73223 MLOC_7324 MLOC_73288 MLOC_73298 MLOC_73319 MLOC_73331 MLOC_73353
MLOC_73368 MLOC_73381 MLOC_73386 MLOC_73402 MLOC_73427 MLOC_73477 MLOC_73489 MLOC_73507 MLOC_7353 MLOC_73530 MLOC_73533 MLOC_73563 MLOC_73572 MLOC_73619 MLOC_73623 MLOC_73678 MLOC_73711 MLOC_73744 MLOC_73751 MLOC_73759 MLOC_73768 MLOC_73822 MLOC_73823 MLOC_73836 MLOC_7384
MLOC_73859 MLOC_73860 MLOC_73896 MLOC_73972 MLOC_73983 MLOC_7399 MLOC_74006 MLOC_7401 MLOC_74019 MLOC_74044 MLOC_74055 MLOC_74064 MLOC_74066 MLOC_7408 MLOC_7409 MLOC_74117 MLOC_74122 MLOC_74127 MLOC_74167 MLOC_74185 MLOC_7419 MLOC_74212 MLOC_74244 MLOC_74263 MLOC_74266
MLOC_74282 MLOC_74301 MLOC_74310 MLOC_74314 MLOC_74318 MLOC_74321 MLOC_74329 MLOC_74337 MLOC_74341 MLOC_74417 MLOC_74460 MLOC_74461 MLOC_74477 MLOC_74482 MLOC_74492 MLOC_74503 MLOC_74528 MLOC_74537 MLOC_74565 MLOC_74662 MLOC_74674 MLOC_74684 MLOC_74699 MLOC_74705 MLOC_74711
MLOC_74755 MLOC_74780 MLOC_74785 MLOC_74791 MLOC_74792 MLOC_74810 MLOC_74829 MLOC_74840 MLOC_74917 MLOC_74926 MLOC_7493 MLOC_74955 MLOC_74959 MLOC_74970 MLOC_74973 MLOC_74974 MLOC_75001 MLOC_75008 MLOC_75013 MLOC_75020 MLOC_75047 MLOC_75083 MLOC_75124 MLOC_7514 MLOC_75143
MLOC_75176 MLOC_75184 MLOC_75200 MLOC_75206 MLOC_75225 MLOC_75244 MLOC_7525 MLOC_75255 MLOC_7530 MLOC_75316 MLOC_75364 MLOC_75367 MLOC_75500 MLOC_75510 MLOC_75538 MLOC_75540 MLOC_75541 MLOC_75597 MLOC_75605 MLOC_75620 MLOC_75643 MLOC_75658 MLOC_7568 MLOC_75720 MLOC_75766
MLOC_75769 MLOC_75774 MLOC_75776 MLOC_75868 MLOC_75882 MLOC_75925 MLOC_7601 MLOC_76038 MLOC_7605 MLOC_7606 MLOC_76181 MLOC_76243 MLOC_76250 MLOC_76312 MLOC_7632 MLOC_76321 MLOC_76338 MLOC_76364 MLOC_76378 MLOC_76396 MLOC_76406 MLOC_76419 MLOC_76454 MLOC_76455 MLOC_76462
MLOC_76489 MLOC_76499 MLOC_76523 MLOC_76539 MLOC_76550 MLOC_76560 MLOC_76561 MLOC_7661 MLOC_76661 MLOC_76672 MLOC_76696 MLOC_76729 MLOC_76734 MLOC_76752 MLOC_76756 MLOC_76765 MLOC_76794 MLOC_76883 MLOC_76896 MLOC_7690 MLOC_7692 MLOC_76983 MLOC_76996 MLOC_77003 MLOC_77004
MLOC_77015 MLOC_77032 MLOC_77036 MLOC_77037 MLOC_77090 MLOC_77140 MLOC_77216 MLOC_77313 MLOC_7733 MLOC_7736 MLOC_77384 MLOC_7742 MLOC_77428 MLOC_7745 MLOC_77464 MLOC_77475 MLOC_77499 MLOC_77547 MLOC_77553 MLOC_77652 MLOC_77670 MLOC_77694 MLOC_77700 MLOC_7773 MLOC_77746
MLOC_77796 MLOC_77814 MLOC_7785 MLOC_77860 MLOC_77879 MLOC_77915 MLOC_77923 MLOC_77955 MLOC_77958 MLOC_78015 MLOC_78042 MLOC_78051 MLOC_78081 MLOC_78113 MLOC_78154 MLOC_78209 MLOC_78293 MLOC_78390 MLOC_78394 MLOC_7840 MLOC_78406 MLOC_78459 MLOC_78490 MLOC_78508 MLOC_78515
MLOC_78591 MLOC_78661 MLOC_78707 MLOC_78748 MLOC_78750 MLOC_78804 MLOC_78807 MLOC_7882 MLOC_79009 MLOC_79081 MLOC_79153 MLOC_79171 MLOC_79236 MLOC_79239 MLOC_7930 MLOC_79338 MLOC_79342 MLOC_79354 MLOC_7936 MLOC_79411 MLOC_79518 MLOC_79574 MLOC_79576 MLOC_79585 MLOC_79642
MLOC_79649 MLOC_79692 MLOC_79699 MLOC_7972 MLOC_79741 MLOC_79750 MLOC_79921 MLOC_79952 MLOC_79979 MLOC_80020 MLOC_80065 MLOC_80105 MLOC_8012 MLOC_80133 MLOC_80146 MLOC_80159 MLOC_80177 MLOC_80395 MLOC_80402 MLOC_80432 MLOC_80455 MLOC_80578 MLOC_80634 MLOC_80679 MLOC_80690
MLOC_80782 MLOC_80801 MLOC_8081 MLOC_80821 MLOC_80832 MLOC_80835 MLOC_80857 MLOC_80871 MLOC_80891 MLOC_8093 MLOC_80984 MLOC_80997 MLOC_8100 MLOC_81021 MLOC_81111 MLOC_81125 MLOC_8113 MLOC_81154 MLOC_81194 MLOC_81256 MLOC_81337 MLOC_81367 MLOC_81371 MLOC_81372 MLOC_81380
MLOC_81382 MLOC_81444 MLOC_81459 MLOC_81464 MLOC_81494 MLOC_81525 MLOC_81554 MLOC_81592 MLOC_81614 MLOC_81645 MLOC_81693 MLOC_81723 MLOC_8174 MLOC_81748 MLOC_81801 MLOC_81863 MLOC_81866 MLOC_81889 MLOC_81956 MLOC_81960 MLOC_81961 MLOC_81993 MLOC_82002 MLOC_8285 MLOC_8340
MLOC_8368 MLOC_8405 MLOC_841 MLOC_8436 MLOC_8485 MLOC_8595 MLOC_8598 MLOC_875 MLOC_885 MLOC_887 MLOC_8892 MLOC_8899 MLOC_9019 MLOC_9039 MLOC_9085 MLOC_91 MLOC_9122 MLOC_9183 MLOC_9184 MLOC_9200 MLOC_9477 MLOC_9518 MLOC_9727 MLOC_9768 MLOC_9787
MLOC_980 MLOC_9850 MLOC_9864 MLOC_9890 MLOC_9892 MLOC_993 MLOC_9945 MLOC_9950 MLOC_9998
